Gut microbiome atlas model msp_2090: Benzoate degradation
Organism: unclassified Prevotella (metagenomic species pangenome msp_2090)
3 reactions.
The model file names no subsystems; reactions are grouped by the subsystem or pathway that their identifiers have in BiGG, VMH, KEGG or MetaCyc, so a group may be only a fragment of its pathway.

- H+ + 4-Carboxymuconolactone ⇌ CO2 + 3-oxoadipate-enol-lactone in the cytosol. 4-Carboxymuconolactone carboxy-lyase (EC 4.1.1.44), no gene assigned.
- NAD + 2-Hydroxy-2-hydropyrone-4,6-dicarboxylate → NADH + H+ + 2-Pyrone-4,6-dicarboxylate in the cytosol. 2-Hydroxy-2-hydropyrone-4,6-dicarboxylate:NAD+ 6-oxidoreductase (EC 1.2.1.45), no gene assigned.
- NADP + 2-Hydroxy-2-hydropyrone-4,6-dicarboxylate ⇌ NADPH + H+ + 2-Pyrone-4,6-dicarboxylate in the cytosol. 2-Hydroxy-2-hydropyrone-4,6-dicarboxylate:NADP+ 6-oxidoreductase (EC 1.2.1.45), no gene assigned.